Organism: Daucus carota
Source: MapMan bin assignment (PLAZA 5.0)

Genes assigned to this bin (2):
- DCAR_019753
- DCAR_021155

MapMan bin: Cell cycle organisation > mitosis and meiosis > chromatin condensation > condensin I complex > component CAP-H
Identifier: 13.3.1.2.3
Parent bin: Cell cycle organisation > mitosis and meiosis > chromatin condensation > condensin I complex
